MapMan bin: Vesicle trafficking > post-Golgi trafficking > vesicle tethering > TRAPP-II complex-specific components
Species: Sorghum bicolor
Database: MapMan bin assignment (PLAZA 5.0)
Identifier: 22.3.4.6
Parent bin: Vesicle trafficking > post-Golgi trafficking > vesicle tethering
Child terms with annotated genes: Vesicle trafficking > post-Golgi trafficking > vesicle tethering > TRAPP-II complex-specific components > component TRS120/VAN4 (1); Vesicle trafficking > post-Golgi trafficking > vesicle tethering > TRAPP-II complex-specific components > component TRS130/CLUB (1); Vesicle trafficking > post-Golgi trafficking > vesicle tethering > TRAPP-II complex-specific components > component TRAPPC2L (1); Vesicle trafficking > post-Golgi trafficking > vesicle tethering > TRAPP-II complex-specific components > component TRAPPC13 (1); Vesicle trafficking > post-Golgi trafficking > vesicle tethering > TRAPP-II complex-specific components > plant-specific component TRIPP (2)

Vesicle trafficking > post-Golgi trafficking > vesicle tethering > TRAPP-II complex-specific components > component TRS120/VAN4 (1):
LOC8060215

Vesicle trafficking > post-Golgi trafficking > vesicle tethering > TRAPP-II complex-specific components > component TRS130/CLUB (1):
- LOC8066347 (trafficking protein particle complex II-specific subunit 130 homolog)

Vesicle trafficking > post-Golgi trafficking > vesicle tethering > TRAPP-II complex-specific components > component TRAPPC2L (1):
LOC8063329

Vesicle trafficking > post-Golgi trafficking > vesicle tethering > TRAPP-II complex-specific components > component TRAPPC13 (1):
LOC8067094

Vesicle trafficking > post-Golgi trafficking > vesicle tethering > TRAPP-II complex-specific components > plant-specific component TRIPP (2):
- LOC8063279 (uncharacterized LOC8063279)
- LOC8073534 (uncharacterized LOC8073534)
